7-cyano-7-deazaguanine biosynthesis in Oceanobacillus arenosus

Class: Purine metabolism. Proteins placed by automatic annotation (unreviewed entries).

Member: 7-cyano-7-deazaguanine synthase (EC 6.3.4.20). Genes: queC (CWR48_01815, A0A3D8Q3P3)
  7-carboxy-7-carbaguanine + NH4(+) + 2 ATP = 7-cyano-7-carbaguanine + 2 AMP + 2 diphosphate + 2 H(+) [RHEA:27982]
